Pentose and glucuronate interconversions - Lactococcus lactis subsp. lactis NCDO 2118
KEGG pathway llx00040
Organism: Lactococcus lactis subsp. lactis NCDO 2118 (Prokaryotes > Bacteria > Bacilli > Lactococcus)
The steps and any description are KEGG's general ones. This genome's genes are matched to them by orthology.
Class: Metabolism > Carbohydrate metabolism

## Glucuronate degradation, glucuronate => pyruvate + glyceraldehyde-3P (module M00061, complete in this genome)
1) D-Glucuronate <=> D-Fructuronate (R01482, EC 5.3.1.12). Catalysed by glucuronate isomerase: uxaC1 (NCDO2118_1606), uxaC2 (NCDO2118_1729).
2) D-Fructuronate <=> D-Mannonate. D-Mannonate + NAD+ <=> D-Fructuronate + NADH + H+ (R02454, EC 1.1.1.57). Catalysed by fructuronate reductase: uxuB (NCDO2118_1734).
3) D-Mannonate <=> 2-Dehydro-3-deoxy-D-gluconate. D-Mannonate <=> 2-Dehydro-3-deoxy-D-gluconate + H2O (R05606, EC 4.2.1.8). Catalysed by mannonate dehydratase: uxuA (NCDO2118_1732).
4) 2-Dehydro-3-deoxy-D-gluconate <=> 2-Dehydro-3-deoxy-6-phospho-D-gluconate. ATP + 2-Dehydro-3-deoxy-D-gluconate <=> ADP + 2-Dehydro-3-deoxy-6-phospho-D-gluconate (R01541, EC 2.7.1.45). Catalysed by 2-dehydro-3-deoxygluconokinase: kdgK1 (NCDO2118_1602), kdgK2 (NCDO2118_1728).
5) 2-Dehydro-3-deoxy-6-phospho-D-gluconate <=> Pyruvate + D-Glyceraldehyde 3-phosphate. 2-Dehydro-3-deoxy-6-phospho-D-gluconate <=> D-Glyceraldehyde 3-phosphate + Pyruvate (R05605, EC 4.1.2.14). Catalysed by 2-dehydro-3-deoxyphosphogluconate aldolase / (4S)-4-hydroxy-2-oxoglutarate aldolase: kdgA1 (NCDO2118_1601), kdgA2 (NCDO2118_1727).

## Galacturonate degradation, bacteria, galacturonate => pyruvate + glyceraldehyde-3P (module M00631, complete in this genome)
1) D-Galacturonate <=> D-Tagaturonate (R01983, EC 5.3.1.12). Catalysed by glucuronate isomerase: uxaC1, uxaC2.
2) D-Tagaturonate => D-Altronate. D-Altronate + NAD+ <=> D-Tagaturonate + NADH + H+ (R02555, EC 1.1.1.58). Catalysed by tagaturonate reductase: uxaB (NCDO2118_1605).
3) D-Altronate => 2-Dehydro-3-deoxy-D-gluconate. D-Altronate <=> 2-Dehydro-3-deoxy-D-gluconate + H2O (R01540, EC 4.2.1.7). Catalysed by altronate hydrolase: uxaA (NCDO2118_1604).
4) 2-Dehydro-3-deoxy-D-gluconate <=> 2-Dehydro-3-deoxy-6-phospho-D-gluconate. Reaction R01541 (kdgK1, kdgK2), as in step 4 of module M00061.
5) 2-Dehydro-3-deoxy-6-phospho-D-gluconate <=> Pyruvate + D-Glyceraldehyde 3-phosphate. Reaction R05605 (kdgA1, kdgA2), as in step 5 of module M00061.

## Further reactions
D-Xylulose <=> D-Xylulose 5-phosphate. ATP + D-Xylulose <=> ADP + D-Xylulose 5-phosphate (R01639, EC 2.7.1.17). Catalysed by xylulokinase: xylB (NCDO2118_1529).
D-Glucose 1-phosphate => UDP-glucose. UTP + D-Glucose 1-phosphate <=> Diphosphate + UDP-glucose (R00289, EC 2.7.7.9). Catalysed by UTP--glucose-1-phosphate uridylyltransferase: hasC (NCDO2118_1392).
D-Xylose <=> D-Xylulose (R01432, EC 5.3.1.5). Catalysed by xylose isomerase: xylA (NCDO2118_1530).
D-Ribulose 5-phosphate <=> D-Xylulose 5-phosphate (R01529, EC 5.1.3.1). Catalysed by ribulose-phosphate 3-epimerase: rpe (NCDO2118_2045).
L-Arabinose <=> L-Ribulose (R01761, EC 5.3.1.4). Catalysed by L-arabinose isomerase: araA (NCDO2118_1517).
L-Ribulose 5-phosphate <=> D-Xylulose 5-phosphate (R05850, EC 5.1.3.4). Catalysed by L-ribulose-5-phosphate 4-epimerase: araD (NCDO2118_1518).

## Modules complete in this genome
Glucuronate degradation, glucuronate => pyruvate + glyceraldehyde-3P (M00061)
Galacturonate degradation, bacteria, galacturonate => pyruvate + glyceraldehyde-3P (M00631)
